# RNA polymerase - Ceratina calcarata (carpenter bee)
KEGG pathway ccal03020
Organism: Ceratina calcarata (carpenter bee) (Eukaryotes > Animals > Insects > Hymenoptera)
The steps and any description are KEGG's general ones. This genome's genes are matched to them by orthology.
Class: Genetic Information Processing > Transcription

[Genes]
- RpII140 (108629361): DNA-directed RNA polymerase II subunit RPB2 [K03010; EC 2.7.7.6]
- RpII215 (108629016): DNA-directed RNA polymerase II subunit RPB1 [K03006; EC 2.7.7.6]
- RpII33 (108627245): DNA-directed RNA polymerase II subunit RPB3 isoform X1 [K03011]
- Rpb11 (108633027): DNA-directed RNA polymerase II subunit RPB11 [K03008]
- Rpb7 (108629251): DNA-directed RNA polymerase II subunit RPB7 isoform X1 [K03015]
- RpII15 (108626458): DNA-directed RNA polymerase II subunit RPB9 [K03017]
- Polr2M (108622635): DNA-directed RNA polymerase II subunit GRINL1A [K21987]
- RpIII128 (108631406): DNA-directed RNA polymerase III subunit RPC2 [K03021; EC 2.7.7.6]
- 108624974: DNA-directed RNA polymerase III subunit RPC1 isoform X4 [K03018; EC 2.7.7.6]
- l(2)37Cg (108626980): probable DNA-directed RNA polymerases I and III subunit RPAC2 [K03020]
- Polr1C (108625044): DNA-directed RNA polymerases I and III subunit RPAC1 [K03027]
- Polr3C (108632484): DNA-directed RNA polymerase III subunit RPC3 [K03023]
- RpIIIC53 (108627238): DNA-directed RNA polymerase III subunit RPC4 [K03026]
- Polr3E (108627854): DNA-directed RNA polymerase III subunit RPC5 [K14721]
- Polr3F (108631916): probable DNA-directed RNA polymerase III subunit RPC6 [K03025]
- Polr3G (108630299): DNA-directed RNA polymerase III subunit RPC7-like [K03024]
- Polr3H (108628502): DNA-directed RNA polymerase III subunit RPC8 [K03022]
- crcp (108625272): DNA-directed RNA polymerase III subunit RPC9 [K25304]
- Polr3K (108631601): DNA-directed RNA polymerase III subunit RPC10 [K03019]
- RpI135 (108631437): DNA-directed RNA polymerase I subunit RPA2 [K03002; EC 2.7.7.6]
- RpI1 (108622185): DNA-directed RNA polymerase I subunit RPA1 [K02999; EC 2.7.7.6]
- RpI12 (108628289): DNA-directed RNA polymerase I subunit RPA12 [K03000]
- Polr1F (108630656): uncharacterized protein LOC108630656 [K03004]
- 108628922: uncharacterized protein LOC108628922 [K03005]
- Rpb5 (108627711): DNA-directed RNA polymerases I, II, and III subunit RPABC1 [K03013]
- RpII18 (108630993): DNA-directed RNA polymerases I, II, and III subunit RPABC2 [K03014]
- Rpb8 (108631712): DNA-directed RNA polymerases I, II, and III subunit RPABC3 [K03016]
- Rpb12 (108622492): DNA-directed RNA polymerases I, II, and III subunit RPABC4 [K03009]
- Rpb10 (108629522): DNA-directed RNA polymerases I, II, and III subunit RPABC5 [K03007]
